# Protein homeostasis > ubiquitin-proteasome system > 26S proteasome > 20S core particle > beta-type components > component beta type-6

Organism: Lactuca sativa
Source: MapMan bin assignment (PLAZA 5.0)

Genes assigned to this bin (2):
- Lsat_1_v5_gn_4_40961
- Lsat_1_v5_gn_3_132000

Identifier: 19.2.5.1.2.6
Parent bin: Protein homeostasis > ubiquitin-proteasome system > 26S proteasome > 20S core particle > beta-type components
